Pathway: Non-homologous end-joining - Mycolicibacterium sediminis
KEGG pathway msei03450
Organism: Mycolicibacterium sediminis (Prokaryotes > Bacteria > Actinomycetota > Mycolicibacterium)
Genes are placed on KEGG's reference pathway by orthology. The organism may not use every step.
Class: Genetic Information Processing > Replication and repair

Genes
ligD_1 (MSEDJ_05270): bifunctional non-homologous end joining protein LigD [K01971; EC 6.5.1.1]
ligD_2 (MSEDJ_59020): multifunctional non-homologous end joining protein LigD [K01971; EC 6.5.1.1]
ku (MSEDJ_59120): DNA end-binding protein Ku [K10979]
